EMBL GEMs Paraglaciecola polaris LMG 21857: Fatty Acid Metabolism
Organism: Paraglaciecola polaris LMG 21857
6 reactions and 5 genes.
The model file names no subsystems; reactions are grouped by the subsystem or pathway that their identifiers have in BiGG, VMH, KEGG or MetaCyc, so a group may be only a fragment of its pathway.

- H+ + NADPH + O2 + Palmitoyl-CoA (n-C16:0CoA) → 2 H2O + Hexadecenoyl-CoA (n-C16:1CoA) + NADP+ in the cytosol. Palmitoyl CoA desaturase  n C160CoA   n C161CoA (EC 1.14.19.1), encoded by WP_007106688.1.
- H+ + NADPH + O2 + Stearoyl-CoA (n-C18:0CoA) → 2 H2O + NADP+ + Octadecenoyl-CoA (n-C18:1CoA) in the cytosol. Stearoyl CoA desaturase  n C180CoA   n C181CoA (EC 1.14.19.1), encoded by WP_007106688.1.
- ATP + 7 CoA + 6 FAD + 6 H2O + 6 NAD+ + Tetradecanoate (n-C14:0) → 7 Acetyl-CoA + AMP + 6 FADH2 + 6 H+ + 6 NADH + Diphosphate in the cytosol. Fatty acid oxidation (tetradecanoate), encoded by WP_007103396.1 and WP_007105566.1 and WP_007105903.1 and WP_007105904.1.
- ATP + 8 CoA + 7 FAD + 7 H2O + Hexadecanoate (n-C16:0) + 7 NAD+ → 8 Acetyl-CoA + AMP + 7 FADH2 + 7 H+ + 7 NADH + Diphosphate in the cytosol. Fatty acid oxidation (n-C16:0), encoded by WP_007103396.1 and WP_007105566.1 and WP_007105903.1 and WP_007105904.1.
- ATP + 9 CoA + 8 FAD + 8 H2O + 8 NAD+ + Octadecanoate (n-C18:0) → 9 Acetyl-CoA + AMP + 8 FADH2 + 8 H+ + 8 NADH + Diphosphate in the cytosol. Fatty acid oxidation (octadecanoate), encoded by WP_007103396.1 and WP_007105566.1 and WP_007105903.1 and WP_007105904.1.
- H2O + Phosphatidyl 1D myo inositol → 1,2-Diacyl-sn-glycerol (dihexadecanoyl, n-C16:0) + H+ + 1D-myo-Inositol 1-phosphate in the cytosol. PLCD, no gene assigned.